Cell division > DNA replication > elongation > DNA-tracking platform > PCNA sliding clamp loader complex > component RFC2
Solanum lycopersicum, MapMan bin assignment (MapMan store resource 539)

Identifier: 13.1.3.4.2.2
Parent bin: Cell division > DNA replication > elongation > DNA-tracking platform > PCNA sliding clamp loader complex

Genes assigned to this bin (1):
- LOC101267918 (replication factor C subunit 2)
